Protein homeostasis > ubiquitin-proteasome system > membrane-associated protein degradation > ER-associated protein degradation (ERAD) > HRD1 E3 ubiquitin ligase complex > associated plant-specific component EBS7
Beta vulgaris, MapMan bin assignment (PLAZA 5.0)

Identifier: 19.2.4.2.1.5
Parent bin: Protein homeostasis > ubiquitin-proteasome system > membrane-associated protein degradation > ER-associated protein degradation (ERAD) > HRD1 E3 ubiquitin ligase complex

Genes assigned to this bin (1):
- EL10Ac8g18332
